A KEGG organism pathway
Organism: Pseudosulfitobacter pseudonitzschiae (Prokaryotes > Bacteria > Alphaproteobacteria > Pseudosulfitobacter)
The steps and any description are KEGG's general ones. This genome's genes are matched to them by orthology.

[Reactions]
di-trans,poly-cis-Undecaprenyl diphosphate => di-trans,poly-cis-Undecaprenyl phosphate. di-trans,poly-cis-Undecaprenyl diphosphate + H2O <=> di-trans,poly-cis-Undecaprenyl phosphate + Orthophosphate (R05627, EC 3.6.1.27). Catalysed by undecaprenyl-diphosphatase: uppP (SULPSESMR1_03072).
UDP-N-acetyl-D-glucosamine + di-trans,poly-cis-Undecaprenyl phosphate => N-Acetyl-alpha-D-glucosaminyl-diphospho-ditrans,octacis-undecaprenol. UDP-N-acetyl-D-glucosamine + di-trans,poly-cis-Undecaprenyl phosphate <=> N-Acetyl-alpha-D-glucosaminyl-diphospho-ditrans,octacis-undecaprenol + UMP (R12859, EC 2.7.8.33). Catalysed by UDP-GlcNAc:undecaprenyl-phosphate/decaprenyl-phosphate GlcNAc-1-phosphate transferase: tagO (SULPSESMR1_04924).

Name of this pathway: Teichoic acid biosynthesis - Pseudosulfitobacter pseudonitzschiae
KEGG pathway spse00552
Class: Metabolism > Glycan biosynthesis and metabolism
